# Homologous recombination - Paenibacillus xylanexedens
KEGG pathway pxl03440
Organism: Paenibacillus xylanexedens (Prokaryotes > Bacteria > Bacilli > Paenibacillus)
Genes are placed on KEGG's reference pathway by orthology. The organism may not use every step.
Class: Genetic Information Processing > Replication and repair

Genes:
  BS614_27100: single-stranded-DNA-specific exonuclease RecJ [K07462; EC 3.1.-.-]
  BS614_02900: single-stranded DNA-binding protein [K03111]
  BS614_03035: DNA replication/repair protein RecF [K03629]
  BS614_24715: DNA repair protein RecO [K03584]
  BS614_03675: recombination protein RecR [K06187]
  BS614_15375: recombinase RecA [K03553]
  BS614_13580: DNA polymerase I [K02335; EC 2.7.7.7]
  BS614_27160: Holliday junction DNA helicase RuvA [K03550]
  BS614_27155: Holliday junction DNA helicase RuvB [K03551; EC 5.6.2.4]
  BS614_27165: crossover junction endodeoxyribonuclease RuvC [K01159; EC 3.1.21.10]
  BS614_23615: ATP-dependent DNA helicase RecG [K03655; EC 5.6.2.4]
  polC (BS614_15210): PolC-type DNA polymerase III [K03763; EC 2.7.7.7]
  BS614_03025: DNA polymerase III subunit beta [K02338; EC 2.7.7.7]
  BS614_19110: DNA polymerase III subunit beta [K02338; EC 2.7.7.7]
  BS614_03665: DNA polymerase III subunit gamma/tau [K02343; EC 2.7.7.7]
  BS614_24940: DNA polymerase III subunit delta [K02340; EC 2.7.7.7]
  BS614_03130: DNA polymerase III subunit delta' [K02341; EC 2.7.7.7]
  BS614_14160: DNA polymerase III subunit epsilon [K02342; EC 2.7.7.7]
  BS614_16410: hypothetical protein [K02342; EC 2.7.7.7]
  BS614_23685: primosomal protein N' [K04066; EC 5.6.2.4]
